# Cell wall organisation > cutin and suberin > cuticular lipid formation > acyl-reduction pathway

Organism: Davidia involucrata
Source: MapMan bin assignment (PLAZA 5.0)

Cell wall organisation > cutin and suberin > cuticular lipid formation > acyl-reduction pathway > fatty acyl CoA reductase (5):
- Dinv29453
- Dinv29455
- Dinv29456
- Dinv29459
- Dinv42570

Cell wall organisation > cutin and suberin > cuticular lipid formation > acyl-reduction pathway > wax ester synthase and diacylglycerol acyltransferase (3):
- Dinv29289
- Dinv32587
- Dinv32588

Identifier: 21.9.1.6
Parent bin: Cell wall organisation > cutin and suberin > cuticular lipid formation
Child terms with annotated genes: Cell wall organisation > cutin and suberin > cuticular lipid formation > acyl-reduction pathway > fatty acyl CoA reductase (5); Cell wall organisation > cutin and suberin > cuticular lipid formation > acyl-reduction pathway > wax ester synthase and diacylglycerol acyltransferase (3)
